Organism: Spirodela polyrhiza
Source: MapMan bin assignment (MapMan store resource 545)

Peroxisomal factor (3):
spipo11g0035700 spipo3g0103300 spipo7g0002700

PEX11-repression factor (1):
spipo8g0034500

MapMan bin: Cell division > mitochondrion/peroxisome binary fission > peroxisome fission
Identifier: 13.6.6
Parent bin: Cell division > mitochondrion/peroxisome binary fission
Child terms with annotated genes: Cell division > mitochondrion/peroxisome binary fission > peroxisome fission > peroxisomal fission factor (PEX11) (3); Cell division > mitochondrion/peroxisome binary fission > peroxisome fission > PEX11-repression factor (FHA3) (1)
